Clusters of the STRING functional association network
Organism: Bos taurus

Serine protease inhibitor Kazal-type 2, and Dual specificity protein phosphatase domain: SPINK2B, LOC777593, ENSBTAP00000067486, ENSBTAP00000069615, PTP4A1
Mostly uncharacterized, incl. Alpha-protein kinase 1 signaling pathway, and NGF processing: MTARC2, PLXDC2, CBFA2T2, MYBPH, ANGPTL2, CORO2A, TNFAIP8, ZCCHC17, ZKSCAN7, FLVCR2, RASA3, C12H13orf46, SIT1, PLD5, ALPK1, SCAF4, PTER, ZNF660, PCSK5, ADAM28, TIFA, C16H1orf115, ARL10, TTC38
Mixed, incl. Alpha-protein kinase 1 signaling pathway, and NGF processing: PLXDC2, MYBPH, CORO2A, ZCCHC17, ZKSCAN7, SIT1, ALPK1, SCAF4, PTER, ZNF660, PCSK5, ADAM28, TIFA, ARL10, TTC38
Mixed, incl. Negative regulation of DNA-templated transcription, termination, and Coronin: MYBPH, CORO2A, ZCCHC17, SCAF4, PTER, TTC38
Mixed, incl. NGF processing, and TRAF-interacting protein with FHA domain-containing protein: SIT1, ALPK1, PCSK5, TIFA, ARL10
Mixed, incl. NHR2-like, and Heme export: CBFA2T2, TNFAIP8, FLVCR2, RASA3, C12H13orf46, C16H1orf115
Mostly uncharacterized, incl. Late endosome to vacuole transport via multivesicular body sorting pathway, and Small GTPase superfamily, ARF/SAR type: TMEM50B, TMEM50A, ARHGAP6, ZNF805, KRT36, SCARA3, NRN1, NAIF1, PAMR1, LEMD2, TCAIM, AAMDC, ILDR2, KLHL15, BARX2, BEND7, C2CD4B, CPNE8, OAF, BTBD8, SLC35E3, RNF217, PPP1R3E, CLEC2L, DCXR, MAGEH1, SH3D21, BTBD11, PPP1R27, LRRC40, CGREF1, ZNF471, MYCL, USP21, LEPROT, LYPD6B, ARL16, GDPD5, ANKRD23, DNAJC24, N4BP2L2, ZNF438, SHISA4, HCCS, LEPROTL1, ARL5B
Mostly uncharacterized, incl. Late endosome to vacuole transport via multivesicular body sorting pathway, and Small GTPase superfamily, ARF/SAR type: TMEM50B, TMEM50A, KRT36, NRN1, NAIF1, PAMR1, LEMD2, TCAIM, AAMDC, ILDR2, KLHL15, BEND7, CPNE8, OAF, BTBD8, SLC35E3, RNF217, PPP1R3E, CLEC2L, DCXR, MAGEH1, SH3D21, BTBD11, PPP1R27, LRRC40, CGREF1, MYCL, USP21, LEPROT, LYPD6B, ARL16, ANKRD23, DNAJC24, SHISA4, LEPROTL1, ARL5B
Mostly uncharacterized, incl. Neuritin family, and Man1/Src1, C-terminal: KRT36, NRN1, NAIF1, PAMR1, LEMD2, TCAIM, AAMDC, ILDR2, KLHL15, BEND7, CPNE8, OAF, BTBD8, SLC35E3, RNF217, PPP1R3E, CLEC2L, DCXR, MAGEH1, SH3D21, BTBD11, PPP1R27, LRRC40, MYCL, LYPD6B, ANKRD23, DNAJC24, SHISA4
Mostly uncharacterized, incl. Domain of unknown function (DUF4596), and NDUFAF3/Mth938 domain-containing protein: KRT36, NAIF1, PAMR1, TCAIM, AAMDC, KLHL15, BEND7, CPNE8, BTBD8, CLEC2L, MAGEH1, SH3D21, PPP1R27, LRRC40, LYPD6B, ANKRD23, SHISA4
Mostly uncharacterized, incl. Domain of unknown function (DUF4596), and NDUFAF3/Mth938 domain-containing protein: AAMDC, KLHL15, BEND7, CPNE8, BTBD8, CLEC2L, MAGEH1, SH3D21, LRRC40, LYPD6B, ANKRD23
Mixed, incl. Domain of unknown function (DUF4596), and Ly6/PLAUR domain-containing protein 6-like: BEND7, BTBD8, CLEC2L, LRRC40, LYPD6B
Mixed, incl. L-xylulose reductase (NADP+) activity, and CBM21 domain superfamily: SLC35E3, RNF217, PPP1R3E, DCXR, BTBD11
Mixed, incl. NEDD4-binding protein 2, and ARHGAP6/36, RhoGAP domain: ARHGAP6, ZNF805, C2CD4B, N4BP2L2, HCCS
Mixed, incl. Olfactory receptor subfamily 6C-like, and PXA domain: GPM6A, HBP1, LOC788357, CDKL3, CADM4, LOC788285, LOC100298658, LOC785639, LOC785811, LOC785910, ANKRD10, LOC788210, LOC785712, BVES, LOC782529, C16H1orf105, LOC789690, SNX25
Mixed, incl. Vascular endothelial growth factor receptor 1 binding, and Olfactory receptor subfamily 6C-like: LOC788357, CADM4, LOC788285, LOC100298658, LOC785639, LOC785811, LOC785910, LOC788210, LOC785712, LOC789690
Vascular endothelial growth factor receptor 1 binding, and Olfactory receptor subfamily 6C-like: LOC788357, CADM4, LOC785811, LOC788210, LOC789690
Exon-exon junction complex, and RNPS1, RNA recognition motif: MAGOH, ACIN1, EIF4A3, SAP18, MAGOHB, PNN, PYM1, LOC508834, RNPS1, CASC3
Mixed, incl. PXA domain, and Popeye protein: CDKL3, ANKRD10, BVES, LOC782529, SNX25
Mago nashi protein, and Nonsense-mediated mRNA decay: MAGOH, EIF4A3, MAGOHB, PYM1, CASC3
Mostly uncharacterized, incl. Freud, C2 domain, and H3K9me3 modified histone binding: NUBP1, C28H1orf131, HDGFL2, CC2D1B, NOL7, TMUB2, STK11IP, G3N2M9_BOVIN, ARMH3, ARHGAP17, PYCR2, FHOD3
Mixed, incl. Protein localization to cell cortex, and Transmembrane and ubiquitin-like domain-containing protein 1/2: NUBP1, NOL7, TMUB2, STK11IP, G3N2M9_BOVIN, ARMH3
Mixed, incl. Freud, C2 domain, and H3K9me3 modified histone binding: HDGFL2, CC2D1B, ARHGAP17, PYCR2, FHOD3
Mixed, incl. NIPSNAP, and GPCR family 2, EMR1-like receptor: ZSWIM3, LRRC46, TM9SF1, DUPD1, WDR45B, NOP16, ELMOD2, SMIM12, RUNDC1, RAB40B, AKAP6, LOC518134, TBC1D9, SZRD1, NIPSNAP2, G3MXF8_BOVIN, LOC100337044, NIPSNAP1, ANXA6, DUSP13, ENSBTAP00000068250, CHCHD5, LOC112442392, MTHFSD, ENSBTAP00000073224
Mixed, incl. NIPSNAP, and Atypical dual specificity phosphatase, subfamily A: TM9SF1, DUPD1, WDR45B, NOP16, SMIM12, RAB40B, AKAP6, SZRD1, NIPSNAP2, G3MXF8_BOVIN, ANXA6, DUSP13, LOC112442392, MTHFSD, ENSBTAP00000073224
Mixed, incl. NIPSNAP, and Atypical dual specificity phosphatase, subfamily A: TM9SF1, DUPD1, SMIM12, SZRD1, NIPSNAP2, G3MXF8_BOVIN, ANXA6, DUSP13, MTHFSD, ENSBTAP00000073224
NIPSNAP, and 5-formyltetrahydrofolate cyclo-ligase: SMIM12, NIPSNAP2, DUSP13, MTHFSD, ENSBTAP00000073224
Mixed, incl. Learning associated protein 18-like, and Positive regulation of delayed rectifier potassium channel activity: WDR45B, NOP16, RAB40B, AKAP6, LOC112442392
Mixed, incl. GPCR family 2, EMR1-like receptor, and Domain of unknown function DUF5909: ZSWIM3, LRRC46, LOC518134, LOC100337044, NIPSNAP1, ENSBTAP00000068250
Mixed, incl. Marvel domain, and Positive regulation of mast cell activation: MYADML2, CMTM4, CMTM7, BEAN1, CCNDBP1, MARVELD1, RABAC1, CMTM2, CMTM6, DUSP5, MOB3C, EXD3, LOC510860, HAVCR1, LOC617833, G5E641_BOVIN, CKLF, G3MZI4_BOVIN, LOC100137897, ZBTB20, ENSBTAP00000060062, MAL, CMTM1, ENSBTAP00000063304, NUDCD1, CMTM5, FBXW12, CMTM3, CMTM8, CCDC134
Marvel domain, and Prenylated rab acceptor PRA1: MYADML2, CMTM4, CMTM7, MARVELD1, RABAC1, CMTM2, CMTM6, MOB3C, CKLF, CMTM1, CMTM5, CMTM3, CMTM8
Mixed, incl. Membrane-associating domain: CMTM4, CMTM7, CMTM2, CMTM1, CMTM5, CMTM3, CMTM8
ASAP complex: ACIN1, SAP18, PNN, LOC508834, RNPS1
Mixed, incl. Positive regulation of mast cell activation, and Myelin and lymphocyte (MAL) protein: DUSP5, EXD3, LOC510860, HAVCR1, LOC617833, G5E641_BOVIN, G3MZI4_BOVIN, LOC100137897, ZBTB20, MAL, ENSBTAP00000063304, NUDCD1, FBXW12, CCDC134
Myelin and lymphocyte (MAL) protein, and Positive regulation of mast cell activation: LOC510860, HAVCR1, LOC617833, G5E641_BOVIN, MAL, ENSBTAP00000063304
Mixed, incl. F-box-like, and Embryonic liver development: DUSP5, EXD3, ZBTB20, NUDCD1, FBXW12, CCDC134
Mostly uncharacterized, incl. K Homology domain, type 1 superfamily, and snRNP Assembly: KHDC4, CCDC89, CUEDC2, TMEM248, MSANTD1, PLAG1, IFFO2, UGGT1, TGS1, NMT1, DZIP3, NUDCD3, OR52W1, OR8G5, ORMDL1, FGD6, CSPP1, FAM193B, EPB41L4B, FBXW9, OR52B2, MBD4, REP15, TMEM68, C2H2orf88, SAP130, SDR16C6, LIPI, ASNSD1, OR8G5-2, ANKAR, XKR4, CRYBG3, TIGD2, ZMIZ2, KCNA6, ECHDC3, EVA1C, NSMAF, LIPJ, CHCHD7, FAM49B, MARK3, PURB, C5H12orf4, SNUPN, USF3, MEX3B, RAP2A, MFSD13A, FAM110B
Mostly uncharacterized, incl. CUE domain, and EVA1 domain: KHDC4, CCDC89, CUEDC2, TMEM248, PLAG1, IFFO2, TGS1, NMT1, NUDCD3, ORMDL1, FGD6, CSPP1, FAM193B, EPB41L4B, FBXW9, MBD4, REP15, TMEM68, C2H2orf88, SDR16C6, ASNSD1, ANKAR, XKR4, CRYBG3, TIGD2, ZMIZ2, KCNA6, EVA1C, NSMAF, CHCHD7, FAM49B, MARK3, PURB, C5H12orf4, USF3, RAP2A, MFSD13A, FAM110B
Mostly uncharacterized, incl. CUE domain, and EVA1 domain: KHDC4, CCDC89, CUEDC2, PLAG1, IFFO2, TGS1, NUDCD3, ORMDL1, FGD6, CSPP1, FAM193B, EPB41L4B, FBXW9, MBD4, REP15, TMEM68, C2H2orf88, SDR16C6, ASNSD1, ANKAR, XKR4, CRYBG3, TIGD2, ZMIZ2, KCNA6, EVA1C, NSMAF, CHCHD7, C5H12orf4, USF3, RAP2A, MFSD13A, FAM110B
Mostly uncharacterized, incl. EVA1 domain, and FAM193 family: PLAG1, TGS1, NUDCD3, ORMDL1, FGD6, CSPP1, FAM193B, EPB41L4B, FBXW9, REP15, TMEM68, C2H2orf88, SDR16C6, ASNSD1, ANKAR, XKR4, TIGD2, ZMIZ2, KCNA6, EVA1C, NSMAF, CHCHD7, C5H12orf4, USF3, FAM110B
